Protoporphyrin-IX biosynthesis in Terrimesophilobacter mesophilus

Class: Porphyrin-containing compound metabolism. Proteins placed by automatic annotation (unreviewed entries).

Sub-pathway: 5-aminolevulinate from L-glutamyl-tRNA(Glu)
Step 1 of 2: glutamyl-tRNA reductase (EC 1.2.1.70). Genes: hemA (E3N84_07630, A0A4R8VBD2)
  (S)-4-amino-5-oxopentanoate + tRNA(Glu) + NADP(+) = L-glutamyl-tRNA(Glu) + NADPH + H(+) [RHEA:12344]
Step 2 of 2: glutamate-1-semialdehyde 2,1-aminomutase (EC 5.4.3.8). Genes: hemL (E3N84_07670, A0A4R8V9Q7)
  (S)-4-amino-5-oxopentanoate = 5-aminolevulinate [RHEA:14265]

Sub-pathway: coproporphyrinogen-III from 5-aminolevulinate
Step 1 of 4: porphobilinogen synthase (EC 4.2.1.24). Genes: hemB (E3N84_07665, A0A4R8VCS3)
  2 5-aminolevulinate = porphobilinogen + 2 H2O + H(+) [RHEA:24064]
Step 3 of 4: uroporphyrinogen-III synthase (EC 4.2.1.75). Genes: E3N84_07660 (A0A4R8VAI5)
  hydroxymethylbilane = uroporphyrinogen III + H2O [RHEA:18965]
Step 4 of 4: uroporphyrinogen decarboxylase (EC 4.1.1.37). Genes: hemE (E3N84_07635, A0A4R8VBZ3)
  uroporphyrinogen III + 4 H(+) = coproporphyrinogen III + 4 CO2 [RHEA:19865]
